# Cell cycle organisation > cytokinesis > phragmoplast microtubule organization > Kinesin-12-regulating protein kinase (TIO)

Organism: Durio zibethinus
Source: MapMan bin assignment (PLAZA 5.0)

Genes assigned to this bin (1):
- Duzib114G0543

Identifier: 13.4.3.2
Parent bin: Cell cycle organisation > cytokinesis > phragmoplast microtubule organization
